CDP-diacylglycerol biosynthesis in Citrus sinensis

Class: Phospholipid metabolism. Proteins placed by automatic annotation (unreviewed entries).

Sub-pathway: CDP-diacylglycerol from sn-glycerol 3-phosphate
Step 2 of 3: 1-acylglycerol-3-phosphate O-acyltransferase (EC 2.3.1.51). Genes: CISIN_1g016254mg (A0A067F1S7), CISIN_1g016832mg (A0A067H0H8)
  a 1-acyl-sn-glycero-3-phosphate + an acyl-CoA = a 1,2-diacyl-sn-glycero-3-phosphate + CoA [RHEA:19709]
Step 3 of 3: phosphatidate cytidylyltransferase (EC 2.7.7.41). Genes: CISIN_1g014818mg (A0A067GFD4), CISIN_1g015272mg (A0A067HCY6)
  a 1,2-diacyl-sn-glycero-3-phosphate + CTP + H(+) = a CDP-1,2-diacyl-sn-glycerol + diphosphate [RHEA:16229]

Not placed at a step:
Other members. Genes: CISIN_1g036021mg (A0A067EGJ1), CISIN_1g035573mg (A0A067EHC9), CISIN_1g037930mg (A0A067GF16), CISIN_1g014818mg (A0A067GFM1)
